Carbohydrate-active enzymes of one genome, by CAZy family (locus or protein name [GenBank protein]).
Glycoside Hydrolases (GH) in 42 proteins; GlycosylTransferases (GT) in 52 proteins; Polysaccharide Lyases (PL) in 7 proteins; Carbohydrate Esterases (CE) in 2 proteins; Auxiliary Activitys (AA) in 1 proteins; Carbohydrate-Binding Modules (CBM) in 9 proteins

GH1
  ACTAB2_02595 [XYT61974.1]
GH3
  ACTAB2_22255 (BglX) [XYT60760.1]
  ACTAB2_00360 [XYT61571.1]
  ACTAB2_25955 (NagZ) [XYT61444.1]
  ACTAB2_00955 [XYT61678.1]
  ACTAB2_07830 [XYT63931.1]
GH10
  ACTAB2_19635 [XYT60273.1]
GH13
  ACTAB2_01160 [XYT61715.1]
  ACTAB2_03790 (TreS) [XYT62190.1]
  ACTAB2_03795 [XYT62191.1]
  ACTAB2_02325 (TreS) [XYT61923.1]
GH15
  ACTAB2_01205 [XYT61723.1]
  ACTAB2_04800 [XYT62380.1]
GH17+GT2
  ACTAB2_09520 [XYT63251.1]
GH18+CBM12
  ACTAB2_18385 [XYT60045.1]
GH19
  ACTAB2_02115 [XYT61888.1]
  ACTAB2_07000 [XYT62790.1]
  ACTAB2_05420 [XYT62492.1]
  ACTAB2_19240 [XYT60205.1]
GH23
  ACTAB2_06310 [XYT62661.1]
  ACTAB2_25890 [XYT61431.1]
  ACTAB2_10235 [XYT63385.1]
  ACTAB2_09830 (MltF) [XYT63943.1]
GH23+CBM50+CBM50+CBM50
  ACTAB2_07930 [XYT62959.1]
GH32
  ACTAB2_12465 [XYT63794.1]
GH33
  ACTAB2_24715 [XYT61209.1]
GH39
  ACTAB2_25835 [XYT61420.1]
GH68
  ACTAB2_06095 [XYT62620.1]
  ACTAB2_12515 [XYT63799.1]
GH73
  ACTAB2_24935 (FlgJ) [XYT61251.1]
GH77
  ACTAB2_01165 (MalQ) [XYT61716.1]
GH102
  ACTAB2_11800 (MltA) [XYT63676.1]
GH103
  ACTAB2_20320 (MltB) [XYT60401.1]
  ACTAB2_20350 [XYT60407.1]
GH128
  ACTAB2_00970 [XYT63866.1]
GH186
  ACTAB2_14420 [XYT59322.1]
  ACTAB2_16770 [XYT59750.1]
GHnc
  ACTAB2_26485 [XYT64112.1]
  ACTAB2_12355 [XYT63772.1]
GT2
  ACTAB2_14415 (MdoH) [XYT59321.1]
  ACTAB2_02645 (ArnC) [XYT61982.1]
  ACTAB2_10870 (Alg8) [XYT63506.1]
  ACTAB2_26235 [XYT61498.1]
  ACTAB2_26255 [XYT61502.1]
  ACTAB2_01130 [XYT61709.1]
  ACTAB2_16655 [XYT59732.1]
  ACTAB2_05915 [XYT62584.1]
  ACTAB2_11535 [XYT63634.1]
  ACTAB2_11560 [XYT63637.1]
  ACTAB2_11530 [XYT63633.1]
  ACTAB2_14130 [XYT59270.1]
  ACTAB2_24955 [XYT61255.1]
  ACTAB2_10475 [XYT63431.1]
GT2+GT2
  ACTAB2_24950 [XYT61254.1]
GT4
  ACTAB2_11500 [XYT63628.1]
  ACTAB2_25830 [XYT61419.1]
  ACTAB2_11670 [XYT63653.1]
  ACTAB2_25825 [XYT61418.1]
  ACTAB2_11600 [XYT63645.1]
  ACTAB2_11140 [XYT63558.1]
  ACTAB2_26220 [XYT61496.1]
  ACTAB2_25840 [XYT61421.1]
  ACTAB2_13640 [XYT59176.1]
  ACTAB2_26225 [XYT61497.1]
  ACTAB2_02585 [XYT61972.1]
  ACTAB2_11680 [XYT63655.1]
  ACTAB2_13675 [XYT59183.1]
GT4+GT4
  ACTAB2_11570 [XYT63639.1]
GT5
  ACTAB2_01175 (GlgA) [XYT61718.1]
GT9
  ACTAB2_13685 (WaaF) [XYT59185.1]
  ACTAB2_13680 (WaaC) [XYT59184.1]
GT19
  ACTAB2_09400 (LpxB) [XYT63227.1]
GT28
  ACTAB2_21635 (MurG) [XYT60640.1]
GT30
  ACTAB2_13575 (WaaA) [XYT59163.1]
GT32
  ACTAB2_21970 [XYT60704.1]
GT35
  ACTAB2_14435 [XYT59325.1]
GT51
  ACTAB2_20200 (PbpC) [XYT60379.1]
  ACTAB2_18545 (MtgA) [XYT60076.1]
  ACTAB2_12025 (MrcB) [XYT63710.1]
  ACTAB2_14290 [XYT63979.1]
GT73
  ACTAB2_03760 [XYT62184.1]
GT83
  ACTAB2_02630 (ArnT) [XYT61979.1]
GT104
  ACTAB2_24060 (EarP) [XYT61092.1]
GT119
  ACTAB2_21630 (FtsW) [XYT60639.1]
  ACTAB2_20315 (RodA) [XYT64039.1]
GTnc
  ACTAB2_11045 [XYT63539.1]
  ACTAB2_04030 [XYT62237.1]
  ACTAB2_13625 [XYT59173.1]
  ACTAB2_18210 [XYT64019.1]
  ACTAB2_24790 [XYT61224.1]
PL1
  ACTAB2_22290 [XYT60765.1]
  ACTAB2_23055 [XYT60909.1]
PL3
  ACTAB2_10260 [XYT63390.1]
PL5
  ACTAB2_10900 [XYT63512.1]
PL7
  ACTAB2_13745 [XYT59196.1]
  ACTAB2_25430 [XYT61347.1]
PL9
  ACTAB2_11950 [XYT63962.1]
CE4
  ACTAB2_07650 (PuuE) [XYT62912.1]
CE11
  ACTAB2_21665 (LpxC) [XYT60646.1]
AA10
  ACTAB2_02170 [XYT61898.1]
CBM48+GH13
  ACTAB2_01150 (GlgX) [XYT61713.1]
  ACTAB2_03785 (GlgB) [XYT62189.1]
  ACTAB2_01170 (TreZ) [XYT61717.1]
CBM50
  ACTAB2_13435 [XYT59138.1]
  ACTAB2_09315 [XYT63211.1]
  ACTAB2_17485 (LysM) [XYT59879.1]
  ACTAB2_16400 [XYT59685.1]

Together, these records describe Pseudomonas syringae DG1A_7.